ADAM7
Organism: Sus scrofa

Receptors in cell-cell communication lists:
- ITGA4: listed by ConnectomeDB2025; inferred from the human pair; PMID 15504110
- ITGB7: listed by ConnectomeDB2025; inferred from the human pair; PMID 15504110